Organism: Micromonospora rosaria. Proteins placed by automatic annotation (unreviewed entries).

Other members. Genes: AWW66_23050 (A0A136PMN6)

Pathway: protein glycosylation (protein modification) in Micromonospora rosaria.
